Transport, Outer Membrane in Thermithiobacillus tepidarius DSM 3134
Subsystem of EMBL GEMs Thermithiobacillus tepidarius DSM 3134, a genome-scale metabolic model of Thermithiobacillus tepidarius DSM 3134. It holds 21 reactions and 8 genes.
The model file names no subsystems; reactions are grouped by the subsystem or pathway that their identifiers have in BiGG, VMH, KEGG or MetaCyc, so a group may be only a fragment of its pathway.

1. 3OXOADPt LPAREN ex RPAREN
   3-Oxoadipate [extracellular space] <=> 3-Oxoadipate [periplasm]

2. Aerobactin secretion (to extracellular)
   Aerobactin minus Fe3 [periplasm] + H+ [periplasm] => H+ [cytosol] + Aerobactin minus Fe3 [extracellular space]

3. Aerobactin transport via ton system (extracellular)
   Aerobactin [extracellular space] + H+ [periplasm] => H+ [cytosol] + Aerobactin [periplasm]

4. Arsenate transporter (extracellular to periplasm)
   Arsenate [extracellular space] <=> Arsenate [periplasm]
   Genes: WP_051181336.1 or WP_051181760.1

5. Fatty acid (dodecanoate) transport via facilitated irreversible diffusion (extracellular to periplasm)
   Dodecanoate (n-C12:0) [extracellular space] => Dodecanoate (n-C12:0) [periplasm]
   Genes: WP_028989977.1

6. Fe-enterobactin transport via ton system (extracellular)
   Fe-enterobactin [extracellular space] + H+ [periplasm] => H+ [cytosol] + Fe-enterobactin [periplasm]

7. Ferrioxamine E fe transport via diffusion extracellular to periplasm
   Ferrioxamine-E-fe [extracellular space] <=> Ferrioxamine-E-fe [periplasm]

8. Guanine transport via diffusion (extracellular to periplasm)
   Guanine [extracellular space] <=> Guanine [periplasm]
   Genes: WP_051181336.1 or WP_051181760.1

9. Hexadecanoate transport via facilitated irreversible diffusion (extracellular to periplasm)
   Hexadecanoate (n-C16:0) [extracellular space] => Hexadecanoate (n-C16:0) [periplasm]
   Genes: WP_028989977.1

10. Hexadecenoate transport via facilitated irreversible diffusion (extracellular to periplasm)
   Hexadecenoate (n-C16:1) [extracellular space] => Hexadecenoate (n-C16:1) [periplasm]
   Genes: WP_028989977.1

11. KDO(2)-lipid IV A transport via vector (periplasm to extracellular)
   KDO(2)-lipid IV(A) [periplasm] => KDO(2)-lipid IV(A) [extracellular space]

12. Octadecanoate transport via facilitated irreversible diffusion (extracellular to periplasm)
   Octadecanoate (n-C18:0) [extracellular space] => Octadecanoate (n-C18:0) [periplasm]
   Genes: WP_028989977.1

13. Octadecenoate (n-C18:1) transport via facilitated irreversible diffusion (extracellular to periplasm)
   Octadecenoate (n-C18:1) [extracellular space] => Octadecenoate (n-C18:1) [periplasm]
   Genes: WP_028989977.1

14. Protoheme transport irreversible out via diffusion (periplasm to extracellular)
   Protoheme [periplasm] => Protoheme [extracellular space]

15. Toluene  outer membrane porin transport
   Toluene [extracellular space] <=> Toluene [periplasm]
   Genes: WP_028989337.1 or WP_051181336.1 or WP_051181760.1

16. Tetradecanoate transport via facilitated irreversible diffusion (extracellular to periplasm)
   Tetradecanoate (n-C14:0) [extracellular space] => Tetradecanoate (n-C14:0) [periplasm]
   Genes: WP_028989977.1

17. Tetradecenoate transport via facilitated irreversible diffusion (extracellular to periplasm)
   Tetradecenoate (n-C14:1) [extracellular space] => Tetradecenoate (n-C14:1) [periplasm]
   Genes: WP_028989977.1

18. Novobiocin transport via diffusion (extracellular to periplasm)
   Novobiocin [extracellular space] <=> Novobiocin [periplasm]
   Genes: none (spontaneous)

19. Novobiocin transport via TolC system
   H+ [periplasm] + Novobiocin [periplasm] => H+ [cytosol] + Novobiocin [extracellular space]
   Genes: (WP_028989303.1 and WP_028989305.1 and WP_028989872.1) or (WP_028989305.1 and WP_028989871.1 and WP_028989872.1)

20. Rifampin transport via diffusion (extracellular to periplasm)
   Rifampin [extracellular space] <=> Rifampin [periplasm]
   Genes: none (spontaneous)

21. Rifampin transport via TolC system
   H+ [periplasm] + Rifampin [periplasm] => H+ [cytosol] + Rifampin [extracellular space]
   Genes: (WP_028989303.1 and WP_028989305.1 and WP_028989872.1) or (WP_028989305.1 and WP_028989871.1 and WP_028989872.1)